Inflammatory mediator regulation of TRP channels - Delphinapterus leucas (beluga whale)
KEGG pathway dle04750
Organism: Delphinapterus leucas (beluga whale) (Eukaryotes > Animals > Mammals > Artiodactyla)
Projected from a reference pathway through KEGG orthologs, so not all of it need apply to this organism.
Class: Organismal Systems > Sensory system

The TRP channels that exhibit a unique response to temperature have been given the name thermo-TRPs. Among all thermo- TRP channels, TRPV1-4, TRPM8, and TRPA1 are expressed in subsets of nociceptive dorsal root ganglion (DRG) neuron cell bodies including their peripheral and central projections. These channels can be modulated indirectly by inflammatory mediators such as PGE2, bradykinin, ATP, NGF, and proinflammatory cytokines that are generated during tissue injury. While the noxious heat receptor TRPV1 is sensitized (that is, their excitability can be increased) by post-translational modifications upon activation of G-protein coupled receptors (GPCRs) or tyrosine kinase receptors, the receptors for inflammatory mediators, the same action appears to mainly desensitize TRPM8, the main somatic innocuous cold sensor. This aforementioned sensitization could allow the receptor to become active at body temperature, so it not only contributes toward thermal hypersensitivity but also is possibly a substrate for ongoing persistent pain.

Interactions and regulation (reference wiring, genes placed by orthology):
- Key: -> activation, -| inhibition, => induced expression, =| repressed expression, --- binding, -+- dissociation, ..> indirect effect, -/- lost interaction, ... state change.
- Prostaglandin E2 -> PTGER2/PTGER4
- PTGER2/PTGER4 -> GNAS/111186746 [GNAS]
- GNAS/111186746 [GNAS] -> ADCY1 group (ADCY1, ADCY2, ADCY3, ADCY4, ADCY5, ADCY6, ADCY7, ADCY8, ADCY9)
- ADCY1 group -> 3',5'-Cyclic AMP
- 3',5'-Cyclic AMP -> PRKACA/PRKACB
- PRKACA/PRKACB -> TRPV1 (phosphorylation)
- PRKACA/PRKACB -> TRPV4 (indirect effect)
- PRKACA/PRKACB -| TRPM8 (indirect effect)
- Serotonin -> HTR2C/HTR2B/HTR2A
- HTR2C/HTR2B/HTR2A -> GNAQ
- GNAQ -> PLA2G4D group (PLA2G4D, PLA2G4F, PLA2G4E, PLA2G4B, PLA2G4A, PLA2G6); PLCB4 group (PLCB4, PLCB1, PLCB2, PLCB3)
- PLA2G4D group -> Arachidonate
- PLCB4 group -> D-myo-Inositol 1,4,5-trisphosphate; Diacylglycerol
- D-myo-Inositol 1,4,5-trisphosphate -> ITPR1/ITPR2/ITPR3
- Diacylglycerol -> PRKCE
- PRKCE -> PPP1CB/PPP1CA/PPP1CC; TRPV1
- PPP1CB/PPP1CA/PPP1CC -| TRPM8 (dephosphorylation)
- KNG1 -> BDKRB1/BDKRB2
- BDKRB1/BDKRB2 -> GNAQ
- PLA2G4D group -> Arachidonate/(5Z,7E,9E,14Z,17Z)-Icosapentaenoate; Lysophospholipid
- Arachidonate/(5Z,7E,9E,14Z,17Z)-Icosapentaenoate -| TRPM8
- Lysophospholipid -> TRPM8
- 5,6-EET/8,9-EET -> TRPV4
- F2RL1 -> GNAQ
- Diacylglycerol -> PRKCA group (PRKCA, PRKCB, PRKCG, PRKCD, PRKCE, PRKCH, PRKCQ)
- PRKCA group -> TRPV4 (phosphorylation)
- Histamine -> HRH1
- HRH1 -> GNAQ
- ATP -> P2RY2
- P2RY2 -> GNAQ
- Calcium cation -> PRKCE
- 12(S)-HPETE -> TRPV1
- H+ -> TRPV1; ASIC1 group (ASIC1, ASIC2, ASIC3, ASIC4)
- Calcium cation -> TRPV1; CALM2 group (CALM2, CALM1, CALML4, CALM3, CALML6, 111170127 [CALM])
- CALM2 group -> CAMK2A group (CAMK2A, CAMK2G, CAMK2B, CAMK2D)
- CAMK2A group -> TRPV1 (phosphorylation)
- Capsaicin -> TRPV1
- 12(S)-HPETE/15(S)-HPETE/5(S)-HETE -> TRPV1
- Phorbol -> TRPV4
- IL1B -> IL1R1/IL1RAP
- IL1R1/IL1RAP -> MAP2K3/MAP2K6 (indirect effect)
- MAP2K3/MAP2K6 -> MAPK14 group (MAPK14, MAPK13, MAPK12, MAPK11, MAPK10, MAPK9, MAPK8)
- MAPK14 group -> TRPV1 (indirect effect)
- Resiniferatoxin -> TRPV1
- N-Arachidonyldopamine -> TRPV1
- Anandamide -> TRPV1
- Ethanol -> TRPV1
- IGF1 -> TRPV2
- (-)-Menthol -> TRPM8
- Icilin -> TRPM8
- 1,8-Cineole -> TRPM8
- NGF -> NTRK1
- NTRK1 -> PLCG1/PLCG2; PIK3CA group (PIK3CA, PIK3CB, PIK3CD, PIK3R2, PIK3R3, PIK3R1)
- PIK3CA group -> PRKCD
- PRKCD -> SRC
- SRC -> TRPV1 (phosphorylation)
- TRPV1 -> TRPV1 (indirect effect)
- PLCG1/PLCG2 -> Diacylglycerol; D-myo-Inositol 1,4,5-trisphosphate
- PRKCE -> TRPV1 (phosphorylation)
- (+)-Camphor/(-)-Camphor -> TRPV3
- 2-Aminoethyl diphenylborinate -> TRPV3

Genes:
- ALOX12 (111185974): arachidonate 12-lipoxygenase, 12S-type isoform X5 [K00458; EC 1.13.11.31]
- PIK3CA (111173839): phosphatidylinositol 4,5-bisphosphate 3-kinase catalytic subunit alpha isoform [K00922; EC 2.7.1.153]
- PIK3CB (111179235): phosphatidylinositol 4,5-bisphosphate 3-kinase catalytic subunit beta isoform isoform X1 [K00922; EC 2.7.1.153]
- PIK3CD (111187262): phosphatidylinositol 4,5-bisphosphate 3-kinase catalytic subunit delta isoform [K00922; EC 2.7.1.153]
- PLCG1 (111184170): 1-phosphatidylinositol 4,5-bisphosphate phosphodiesterase gamma-1 isoform X1 [K01116; EC 3.1.4.11]
- 111170127: calmodulin-like [K02183]
- CALM2 (111174794): calmodulin-2 [K02183]
- CALM1 (111176162): calmodulin-1 [K02183]
- CALML4 (111177758): calmodulin-like protein 4 isoform X1 [K02183]
- CALM3 (111180711): calmodulin-3 [K02183]
- CALML6 (111187200): calmodulin-like protein 6 [K02183]
- NGF (111179989): beta-nerve growth factor isoform X2 [K02582]
- PIK3R2 (111166652): phosphatidylinositol 3-kinase regulatory subunit beta [K02649]
- PIK3R3 (111175760): phosphatidylinositol 3-kinase regulatory subunit gamma isoform X1 [K02649]
- PIK3R1 (111185984): phosphatidylinositol 3-kinase regulatory subunit alpha isoform X1 [K02649]
- PRKCA (111182917): protein kinase C alpha type isoform X1 [K02677; EC 2.7.11.13]
- NTRK1 (111167102): high affinity nerve growth factor receptor [K03176; EC 2.7.10.1]
- KNG1 (111172863): kininogen-1 isoform X1 [K03898]
- BDKRB1 (111176107): LOW QUALITY PROTEIN: B1 bradykinin receptor [K03915]
- BDKRB2 (111176108): B2 bradykinin receptor [K03916]
- HRH1 (111168962): histamine H1 receptor [K04149]
- HTR2C (111165771): 5-hydroxytryptamine receptor 2C [K04157]
- HTR2B (111171924): 5-hydroxytryptamine receptor 2B [K04157]
- HTR2A (111175327): 5-hydroxytryptamine receptor 2A [K04157]
- F2RL1 (111162980): proteinase-activated receptor 2 [K04234]
- PTGER2 (111173156): prostaglandin E2 receptor EP2 subtype [K04259]
- PTGER4 (111187219): prostaglandin E2 receptor EP4 subtype [K04261]
- P2RY2 (111184829): P2Y purinoceptor 2 [K04269]
- PRKACA (111166674): cAMP-dependent protein kinase catalytic subunit alpha [K04345; EC 2.7.11.11]
- PRKACB (111178380): cAMP-dependent protein kinase catalytic subunit beta isoform X1 [K04345; EC 2.7.11.11]
- IL1R1 (111187389): interleukin-1 receptor type 1 isoform X1 [K04386]
- MAP2K3 (111167700): dual specificity mitogen-activated protein kinase kinase 3 [K04432; EC 2.7.12.2]
- MAP2K6 (111182897): dual specificity mitogen-activated protein kinase kinase 6 isoform X1 [K04433; EC 2.7.12.2]
- MAPK10 (111168108): mitogen-activated protein kinase 10 isoform X1 [K04440; EC 2.7.11.24]
- MAPK9 (111169265): mitogen-activated protein kinase 9 isoform X1 [K04440; EC 2.7.11.24]
- MAPK8 (111169895): mitogen-activated protein kinase 8 isoform X1 [K04440; EC 2.7.11.24]
- MAPK14 (111178736): mitogen-activated protein kinase 14 isoform X1 [K04441; EC 2.7.11.24]
- MAPK13 (111178738): mitogen-activated protein kinase 13 isoform X2 [K04441; EC 2.7.11.24]
- MAPK12 (111186361): mitogen-activated protein kinase 12 isoform X1 [K04441; EC 2.7.11.24]
- MAPK11 (111186364): mitogen-activated protein kinase 11 isoform X1 [K04441; EC 2.7.11.24]
- CAMK2A (111183091): calcium/calmodulin-dependent protein kinase type II subunit alpha isoform X1 [K04515; EC 2.7.11.17]
- CAMK2G (111183530): calcium/calmodulin-dependent protein kinase type II subunit gamma isoform X1 [K04515; EC 2.7.11.17]
- CAMK2B (111184516): calcium/calmodulin-dependent protein kinase type II subunit beta isoform X1 [K04515; EC 2.7.11.17]
- CAMK2D (111186068): calcium/calmodulin-dependent protein kinase type II subunit delta isoform X1 [K04515; EC 2.7.11.17]
- IL1B (111187492): interleukin-1 beta [K04519]
- GNAS (111186741): guanine nucleotide-binding protein G(s) subunit alpha isoforms XLas isoform X1 [K04632]
- 111186746: neuroendocrine secretory protein 55 [K04632]
- GNAQ (111174571): guanine nucleotide-binding protein G(q) subunit alpha [K04634]
- IL1RAP (111172703): interleukin-1 receptor accessory protein isoform X1 [K04723]
- ASIC2 (111185916): acid-sensing ion channel 2 [K04828]
- ASIC1 (111174017): acid-sensing ion channel 1 [K04829]
- ASIC3 (111176826): acid-sensing ion channel 3 [K04830]
- ASIC4 (111172054): acid-sensing ion channel 4 [K04831]
- ITPR1 (111174169): inositol 1,4,5-trisphosphate receptor type 1 isoform X1 [K04958]
- ITPR2 (111176861): inositol 1,4,5-trisphosphate receptor type 2 isoform X1 [K04959]
- ITPR3 (111178692): inositol 1,4,5-trisphosphate receptor type 3 isoform X1 [K04960]
- TRPV2 (111167713): transient receptor potential cation channel subfamily V member 2 [K04971]
- TRPV3 (111185766): transient receptor potential cation channel subfamily V member 3 [K04972]
- TRPV4 (111188132): transient receptor potential cation channel subfamily V member 4 [K04973]
- TRPM8 (111171958): transient receptor potential cation channel subfamily M member 8 [K04983]
- TRPV1 (111185847): transient receptor potential cation channel subfamily V member 1 [K05222]
- IGF1 (111187819): insulin-like growth factor I isoform X1 [K05459]
- SRC (111184199): proto-oncogene tyrosine-protein kinase Src isoform X1 [K05704; EC 2.7.10.2]
- PLCB4 (111165617): 1-phosphatidylinositol 4,5-bisphosphate phosphodiesterase beta-4 isoform X1 [K05858; EC 3.1.4.11]
- PLCB1 (111165653): 1-phosphatidylinositol 4,5-bisphosphate phosphodiesterase beta-1 isoform X1 [K05858; EC 3.1.4.11]
- PLCB2 (111181753): 1-phosphatidylinositol 4,5-bisphosphate phosphodiesterase beta-2 isoform X1 [K05858; EC 3.1.4.11]
- PLCB3 (111183812): 1-phosphatidylinositol 4,5-bisphosphate phosphodiesterase beta-3 [K05858; EC 3.1.4.11]
- PLCG2 (111179463): 1-phosphatidylinositol 4,5-bisphosphate phosphodiesterase gamma-2 [K05859; EC 3.1.4.11]
- PRKCD (111174287): protein kinase C delta type isoform X1 [K06068; EC 2.7.11.13]
- PPP1CB (111174925): serine/threonine-protein phosphatase PP1-beta catalytic subunit [K06269; EC 3.1.3.16]
- PPP1CA (111183676): serine/threonine-protein phosphatase PP1-alpha catalytic subunit [K06269; EC 3.1.3.16]
- PPP1CC (111186906): serine/threonine-protein phosphatase PP1-gamma catalytic subunit isoform X1 [K06269; EC 3.1.3.16]
- 111172397: cytochrome P450 2C23-like [K07413; EC 1.14.14.1]
- CYP2J2 (111175878): cytochrome P450 2J2 isoform X1 [K07418; EC 1.14.14.1, 1.14.14.73, 1.14.14.74, 1.14.14.75]
- 111171202: cytochrome P450 4A11-like [K07425; EC 1.14.14.80]
- 111171379: cytochrome P450 4A4-like isoform X1 [K07425; EC 1.14.14.80]
- ADCY1 (111184534): adenylate cyclase type 1 [K08041; EC 4.6.1.1]
- ADCY2 (111178556): adenylate cyclase type 2 isoform X1 [K08042; EC 4.6.1.1]
- ADCY3 (111175000): adenylate cyclase type 3 isoform X1 [K08043; EC 4.6.1.1]
- ADCY4 (111164225): adenylate cyclase type 4 isoform X1 [K08044; EC 4.6.1.1]
- ADCY5 (111171650): adenylate cyclase type 5 [K08045; EC 4.6.1.1]
- ADCY6 (111174035): adenylate cyclase type 6 isoform X1 [K08046; EC 4.6.1.1]
- ADCY7 (111164991): adenylate cyclase type 7 isoform X1 [K08047; EC 4.6.1.1]
- ADCY8 (111164400): adenylate cyclase type 8 isoform X1 [K08048; EC 4.6.1.1]
- ADCY9 (111185250): adenylate cyclase type 9 [K08049; EC 4.6.1.1]
- PLA2G4D (111181572): cytosolic phospholipase A2 delta [K16342; EC 3.1.1.4]
- PLA2G4F (111181701): cytosolic phospholipase A2 zeta isoform X1 [K16342; EC 3.1.1.4]
- PLA2G4E (111181702): cytosolic phospholipase A2 epsilon isoform X1 [K16342; EC 3.1.1.4]
- PLA2G4B (111181704): cytosolic phospholipase A2 beta isoform X1 [K16342; EC 3.1.1.4]
- PLA2G4A (111184676): cytosolic phospholipase A2 isoform X1 [K16342; EC 3.1.1.4]
- PLA2G6 (111186263): 85/88 kDa calcium-independent phospholipase A2 isoform X1 [K16343; EC 3.1.1.4]
- PRKCE (111174803): protein kinase C epsilon type isoform X1 [K18050; EC 2.7.11.13]
- PRKCH (111173088): protein kinase C eta type isoform X1 [K18051; EC 2.7.11.13]
- PRKCQ (111177982): protein kinase C theta type isoform X1 [K18052; EC 2.7.11.13]
- PRKCB (111182232): protein kinase C beta type isoform X1 [K19662; EC 2.7.11.13]
- PRKCG (111180981): protein kinase C gamma type isoform X1 [K19663; EC 2.7.11.13]
